ecModel_batch_improved (Yeast-Species-GEMs, ec_Dekkera_bruxellensis_GEM): Taurine and hypotaurine metabolism
Organism: Brettanomyces bruxellensis
3 reactions and 3 genes.

reaction | equation | compartment | EC | gene rule | PMID
r_0457: g-glutamyltransferase | glutathione + L-alanine => L-cysteinylglycine + L-gamma-glutamyl-L-alanine | cytoplasm | 2.3.2.2, 3.4.19.13 | A0A3F2Y1S3_DEKBR | -
r_0470: glutamate dehydrogenase (NAD) | H2O + L-glutamate + NAD => 2-oxoglutarate + ammonium + H+ + NADH | cytoplasm | 1.4.1.2 | A0A3F2Y336_DEKBR | -
r_0469No1: glutamate decarboxylase (No1) | H+ + L-glutamate + 4.6874e-06 prot_A0A3F2Y8I8 => CO2 + gamma-aminobutyrate | cytoplasm | - | A0A3F2Y8I8_DEKBR | -

Genes: A0A3F2Y1S3_DEKBR, A0A3F2Y336_DEKBR, A0A3F2Y8I8_DEKBR